Mycolic acid biosynthesis - Sinomicrobium kalidii
KEGG pathway sinh00074
Organism: Sinomicrobium kalidii (Prokaryotes > Bacteria > Bacteroidota > Sinomicrobium)
The steps and any description are KEGG's general ones. This genome's genes are matched to them by orthology.
Only part of this genome's gene assignments is listed here.
Class: Metabolism > Lipid metabolism

Mycolic acids are alpha-alkyl, beta-hydroxy long-chain fatty acids, which are essential components of the cell walls of mycobacteria and related bacteria such as Nocardia and Rhodococcus. The structures of mycolic acids are composed of a meromycolic chain and an alpha-branch. Functional groups and carbon chain lengths vary depending on the genus, species and strain levels of bacteria. Corynebacteria also synthesize mycolic acids, called corynomycolic acids, which are shorter and less modified than mycobacterial mycolic acids. In mycobacteria, the biosynthetic pathway starts with de novo synthesis and elongation of fatty acids by FAS I and FAS II, respectively. FAS II products undergo further elongation, desaturation and modification to produce meromycolic acids, while carboxylation of very-long-chain acyl-CoA further elongated by FAS I yields carboxyacyl-CoA (alpha-branch). Mycolic beta-ketoester formed by condensation of the activated meromycolic chain and the carboxylated acyl chain, upon reduction, leads to the mature mycolate, TMM (trehalose monomycolate). Mycolyltransferase (Ag85) then catalyzes the transfer of a mycolate from TMM to the cell wall arabinogalactan and to other TMMs to form mAGP and TDM (trehalose dimycolate), respectively.

## Reactions
* Malonyl-CoA + Acyl-carrier protein => Malonyl-[acyl-carrier protein]. Malonyl-CoA + Acyl-carrier protein <=> CoA + Malonyl-[acyl-carrier protein] (R01626, EC 2.3.1.39). Catalysed by [acyl-carrier-protein] S-malonyltransferase: fabD (LS482_14225).
